Organism: Sporisorium reilianum SRZ2. Proteins placed by automatic annotation (unreviewed entries).

Sub-pathway: isopentenyl diphosphate from (R)-mevalonate
Step 1 of 3: mevalonate kinase (EC 2.7.1.36). Genes: sr16177 (E6ZRQ0)
  (R)-mevalonate + ATP = (R)-5-phosphomevalonate + ADP + H(+) [RHEA:17065]
Step 3 of 3: diphosphomevalonate decarboxylase (EC 4.1.1.33). Genes: sr13087 (E6ZYS3)
  (R)-5-diphosphomevalonate + ATP = isopentenyl diphosphate + ADP + CO2 + phosphate [RHEA:23732]

Not placed at a step:
Other members. Genes: sr12051 (E6ZLI2)

Pathway: isopentenyl diphosphate biosynthesis via mevalonate pathway (isoprenoid biosynthesis) in Sporisorium reilianum SRZ2.
